A KEGG organism pathway
Organism: Methylobacterium radiotolerans (Prokaryotes > Bacteria > Alphaproteobacteria > Methylobacterium)
Derived from the reference map by orthology, which does not show that the pathway is active here.

## Reaction sequence 1
1. Pyruvate + Thiamin diphosphate => 2-(alpha-Hydroxyethyl)thiamine diphosphate. Pyruvate + Thiamin diphosphate <=> 2-(alpha-Hydroxyethyl)thiamine diphosphate + CO2 (R00014, EC 1.2.4.1). Catalysed by pyruvate dehydrogenase E1 component subunit alpha: Mrad2831_0988; pyruvate dehydrogenase E1 component subunit beta: Mrad2831_0989; pyruvate dehydrogenase E1 component: Mrad2831_5613.
2. 2-(alpha-Hydroxyethyl)thiamine diphosphate + Enzyme N6-(lipoyl)lysine <=> [Dihydrolipoyllysine-residue acetyltransferase] S-acetyldihydrolipoyllysine + Thiamin diphosphate (R03270, EC 1.2.4.1). Catalysed by pyruvate dehydrogenase E1 component subunit alpha: Mrad2831_0988; pyruvate dehydrogenase E1 component subunit beta: Mrad2831_0989; pyruvate dehydrogenase E1 component: Mrad2831_5613.
3. [Dihydrolipoyllysine-residue acetyltransferase] S-acetyldihydrolipoyllysine <=> Acetyl-CoA + Enzyme N6-(dihydrolipoyl)lysine. Acetyl-CoA + Enzyme N6-(dihydrolipoyl)lysine <=> CoA + [Dihydrolipoyllysine-residue acetyltransferase] S-acetyldihydrolipoyllysine (R02569, EC 2.3.1.12). Catalysed by pyruvate dehydrogenase E2 component (dihydrolipoyllysine-residue acetyltransferase): Mrad2831_0992, Mrad2831_5612.
  Alternative to steps 1-3: Pyruvate => Acetyl-CoA. Pyruvate + CoA + NAD+ <=> Acetyl-CoA + CO2 + NADH + H+ (R00209, EC 1.2.1.104). Catalysed by pyruvate dehydrogenase E1 component subunit alpha: Mrad2831_0988; pyruvate dehydrogenase E1 component subunit beta: Mrad2831_0989; pyruvate dehydrogenase E1 component: Mrad2831_5613; dihydrolipoyl dehydrogenase: Mrad2831_0926, Mrad2831_0994, Mrad2831_3724, Mrad2831_5611; pyruvate dehydrogenase E2 component (dihydrolipoyllysine-residue acetyltransferase): Mrad2831_0992, Mrad2831_5612.
4. Enzyme N6-(dihydrolipoyl)lysine <=> Enzyme N6-(lipoyl)lysine. Enzyme N6-(dihydrolipoyl)lysine + NAD+ <=> Enzyme N6-(lipoyl)lysine + NADH + H+ (R07618, EC 1.8.1.4). Catalysed by dihydrolipoyl dehydrogenase: Mrad2831_0926, Mrad2831_0994, Mrad2831_3724, Mrad2831_5611.

## Reaction sequence 2
1. Phosphoenolpyruvate + CO2 => Oxaloacetate. Orthophosphate + Oxaloacetate <=> H2O + Phosphoenolpyruvate + CO2 (R00345, EC 4.1.1.31). Catalysed by phosphoenolpyruvate carboxylase: Mrad2831_3664, Mrad2831_5111.
2. Oxaloacetate <=> (S)-Malate. (S)-Malate + NAD+ <=> Oxaloacetate + NADH + H+ (R00342, EC 1.1.1.37). Catalysed by malate dehydrogenase: Mrad2831_0919.

## Reaction sequence 3
1. (S)-Malate <=> Pyruvate + CO2. (S)-Malate + NADP+ <=> Pyruvate + CO2 + NADPH + H+ (R00216, EC 1.1.1.40). Catalysed by malate dehydrogenase (oxaloacetate-decarboxylating)(NADP+): Mrad2831_0498.
2. Pyruvate <=> Phosphoenolpyruvate. ATP + Pyruvate + Orthophosphate <=> AMP + Phosphoenolpyruvate + Diphosphate (R00206, EC 2.7.9.1). Catalysed by pyruvate, orthophosphate dikinase: Mrad2831_2808.

## Further reactions
  Acetyl phosphate <=> Acetate. ATP + Acetate <=> ADP + Acetyl phosphate (R00315, EC 2.7.2.1). Catalysed by acetate kinase: Mrad2831_0422, Mrad2831_2610.
  Phosphoenolpyruvate => Pyruvate. ATP + Pyruvate <=> ADP + Phosphoenolpyruvate (R00200, EC 2.7.1.40). Catalysed by pyruvate kinase: Mrad2831_0128, Mrad2831_3358.
  Acetyl phosphate => Acetate. Acetyl phosphate + H2O <=> Acetate + Orthophosphate (R00317, EC 3.6.1.7). Catalysed by acylphosphatase: Mrad2831_2746.
  Acetate <=> Acetyl adenylate. ATP + Acetate <=> Diphosphate + Acetyl adenylate (R00316, EC 6.2.1.1). Catalysed by acetyl-CoA synthetase: Mrad2831_3780, Mrad2831_5598.
  Acetyl adenylate <=> Acetyl-CoA. Acetyl adenylate + CoA <=> AMP + Acetyl-CoA (R00236, EC 6.2.1.1). Catalysed by acetyl-CoA synthetase: Mrad2831_3780, Mrad2831_5598.
  Acetyl-CoA => Acetoacetyl-CoA. 2 Acetyl-CoA <=> CoA + Acetoacetyl-CoA (R00238, EC 2.3.1.9). Catalysed by acetyl-CoA C-acetyltransferase: Mrad2831_0003, Mrad2831_0689, Mrad2831_4451, Mrad2831_5118.
  Acetyl-CoA => (S)-Malate. (S)-Malate + CoA <=> Acetyl-CoA + H2O + Glyoxylate (R00472, EC 2.3.3.9). Catalysed by malate synthase: Mrad2831_1717.
  Pyruvate => Acetate. Pyruvate + Ubiquinone + H2O <=> Acetate + Ubiquinol + CO2 (R03145, EC 1.2.5.1). Catalysed by pyruvate dehydrogenase (quinone): Mrad2831_4864, Mrad2831_6220.
  Acetyl-CoA => Malonyl-CoA. ATP + Acetyl-CoA + HCO3- <=> ADP + Orthophosphate + Malonyl-CoA (R00742, EC 6.4.1.2). Catalysed by acetyl-CoA carboxylase, biotin carboxylase subunit: Mrad2831_2705; acetyl-CoA carboxylase carboxyl transferase subunit alpha: Mrad2831_1862; acetyl-CoA carboxylase carboxyl transferase subunit beta: Mrad2831_3381; acetyl-CoA carboxylase biotin carboxyl carrier protein: Mrad2831_2704.
  Acetyl-CoA <=> Acetate. Acetyl-CoA + Propanoate <=> Acetate + Propanoyl-CoA (R00928, EC 2.8.3.1). Catalysed by propionate CoA-transferase: Mrad2831_0354, Mrad2831_2401.
  Acetyl-CoA => alpha-Isopropylmalate. alpha-Isopropylmalate + CoA <=> Acetyl-CoA + 3-Methyl-2-oxobutanoic acid + H2O (R01213, EC 2.3.3.13). Catalysed by 2-isopropylmalate synthase: Mrad2831_2666.
  (R)-Lactate => Pyruvate. (R)-Lactate + 2 Ferricytochrome c <=> Pyruvate + 2 Ferrocytochrome c + 2 H+ (R00197, EC 1.1.2.4). Catalysed by D-lactate dehydrogenase (cytochrome): Mrad2831_5949.
  Oxaloacetate <=> Phosphoenolpyruvate. ATP + Oxaloacetate <=> ADP + Phosphoenolpyruvate + CO2 (R00341, EC 4.1.1.49). Catalysed by phosphoenolpyruvate carboxykinase (ATP): Mrad2831_3144.
  Phosphoenolpyruvate => Pyruvate. Nucleoside triphosphate + Pyruvate <=> NDP + Phosphoenolpyruvate (R02320, EC 2.7.1.40). Catalysed by pyruvate kinase: Mrad2831_0128, Mrad2831_3358.
  (S)-Malate <=> Fumarate. (S)-Malate <=> Fumarate + H2O (R01082, EC 4.2.1.2). Catalysed by fumarate hydratase, class II: Mrad2831_4521, Mrad2831_4865.
  Fumarate => Succinate. Quinone + Succinate <=> Hydroquinone + Fumarate (R02164, EC 1.3.5.1). Catalysed by succinate dehydrogenase flavoprotein subunit: Mrad2831_5984; succinate dehydrogenase iron-sulfur subunit: Mrad2831_5989; succinate dehydrogenase subunit C: Mrad2831_5988; succinate dehydrogenase subunit D: Mrad2831_5987.
  (S)-Malate <=> Oxaloacetate. (S)-Malate + FAD <=> Oxaloacetate + FADH2 (R01257, EC 1.1.5.4). Catalysed by malate dehydrogenase (quinone): Mrad2831_0349, Mrad2831_4862.
  (S)-Lactate => Pyruvate. (S)-Lactate + 2 Ferricytochrome c <=> Pyruvate + 2 Ferrocytochrome c + 2 H+ (R00196, EC 1.1.2.3). Catalysed by L-lactate dehydrogenase (cytochrome): Mrad2831_2545, Mrad2831_3410, Mrad2831_6013.
  Acetaldehyde <=> Acetate. Acetaldehyde + NAD+ + H2O <=> Acetate + NADH + H+ (R00710, EC 1.2.1.3). Catalysed by aldehyde dehydrogenase (NAD+): Mrad2831_3253, Mrad2831_4757, Mrad2831_4827.
  Acetaldehyde <=> Acetate. Acetaldehyde + NADP+ + H2O <=> Acetate + NADPH + H+ (R00711, EC 1.2.1.-). Catalysed by aldehyde dehydrogenase: Mrad2831_0149.
  Ethanol <=> Acetaldehyde. Ethanol + NAD+ <=> Acetaldehyde + NADH + H+ (R00754, EC 1.1.1.1). Catalysed by alcohol dehydrogenase, propanol-preferring: Mrad2831_0426, Mrad2831_2614.
  (R)-S-Lactoylglutathione => (R)-Lactate. (R)-S-Lactoylglutathione + H2O <=> Glutathione + (R)-Lactate (R01736, EC 3.1.2.6). Catalysed by hydroxyacylglutathione hydrolase: Mrad2831_0317, Mrad2831_0917.
  (R)-Lactaldehyde <=> Methylglyoxal. (R)-Lactaldehyde + NAD+ <=> Methylglyoxal + NADH + H+ (R02527, EC 1.1.1.79). Catalysed by glyoxylate/hydroxypyruvate reductase: Mrad2831_3212, Mrad2831_3223, Mrad2831_5498.
  (R)-S-Lactoylglutathione <=> Methylglyoxal. (R)-S-Lactoylglutathione <=> Glutathione + Methylglyoxal (R02530, EC 4.4.1.5). Catalysed by lactoylglutathione lyase: Mrad2831_2242, Mrad2831_2366, Mrad2831_5523.
  Ethanol <=> Acetaldehyde. Ethanol + 2 Ferricytochrome c <=> 2 Ferrocytochrome c + Acetaldehyde + 2 H+ (R05198, EC 1.1.2.8). Catalysed by alcohol dehydrogenase (cytochrome c): Mrad2831_0808, Mrad2831_2409.
  Ethanol <=> Acetaldehyde. Ethanol + 2 Ferricytochrome cL <=> Acetaldehyde + 2 Ferrocytochrome cL + 2 H+ (R09127, EC 1.1.2.7). Catalysed by methanol dehydrogenase (cytochrome c) subunit 1: Mrad2831_4210; methanol dehydrogenase (cytochrome c) subunit 2: Mrad2831_4207.

## Compounds on the reference map, across all species
Pyruvate; Acetyl-CoA; Acetate; Oxaloacetate; Succinate; Formate; Thiamin diphosphate; Phosphoenolpyruvate; Malonyl-CoA; Acetaldehyde; Fumarate; (S)-Malate; (S)-Lactate; Acetyl phosphate; (R)-Lactate; Acetoacetyl-CoA; (S)-Lactaldehyde; Ethanol; Methylglyoxal; (R)-Lactaldehyde; (R)-2-Hydroxybutane-1,2,4-tricarboxylate; (R)-2-Ethylmalate; alpha-Isopropylmalate; Acetylenedicarboxylate; (R)-S-Lactoylglutathione; 2-Hydroxyethylenedicarboxylate; 2-(alpha-Hydroxyethyl)thiamine diphosphate; Acetyl adenylate; 2-Propylmalate; Enzyme N6-(lipoyl)lysine; Enzyme N6-(dihydrolipoyl)lysine; [Dihydrolipoyllysine-residue acetyltransferase] S-acetyldihydrolipoyllysine

This pathway is Pyruvate metabolism - Methylobacterium radiotolerans.
KEGG pathway mrd00620
Class: Metabolism > Carbohydrate metabolism

## Modules complete in this genome
  CAM (Crassulacean acid metabolism), dark (M00168)
  Pyruvate oxidation, pyruvate => acetyl-CoA (M00307)
  CAM (Crassulacean acid metabolism), light (M00169)

## Related pathways
  Glycolysis / Gluconeogenesis; Citrate cycle (TCA cycle); Fatty acid biosynthesis; Alanine, aspartate and glutamate metabolism; Glycine, serine and threonine metabolism; Valine, leucine and isoleucine biosynthesis; Lysine biosynthesis; Glyoxylate and dicarboxylate metabolism; Propanoate metabolism; Butanoate metabolism; Nicotinate and nicotinamide metabolism
